Pyridoxine 5'-phosphate biosynthesis in Epilithonimonas xixisoli

Class: Cofactor biosynthesis. Proteins placed by automatic annotation (unreviewed entries).

Sub-pathway: pyridoxine 5'-phosphate from D-erythrose 4-phosphate
Step 3 of 5: phosphoserine transaminase (EC 2.6.1.52). Genes: serC (B0I22_3365, A0A4R8IEP2)
  O-phospho-L-serine + 2-oxoglutarate = 3-phosphooxypyruvate + L-glutamate [RHEA:14329]
  4-(phosphooxy)-L-threonine + 2-oxoglutarate = (R)-3-hydroxy-2-oxo-4-phosphooxybutanoate + L-glutamate [RHEA:16573]
Step 5 of 5: pyridoxine 5'-phosphate synthase (EC 2.6.99.2). Genes: pdxJ (B0I22_0559, A0A4R8I9U9)
  3-amino-2-oxopropyl phosphate + 1-deoxy-D-xylulose 5-phosphate = pyridoxine 5'-phosphate + phosphate + 2 H2O + H(+) [RHEA:15265]
